SRR22360836_bin.4 (ParkinsonLab/Chicken_microbiome): methylerythritol phosphate pathway I
Organism: Massilicoli timonensis
7 reactions and 3 genes.
The model file names no subsystems; reactions are grouped by the subsystem or pathway that their identifiers have in BiGG, VMH, KEGG or MetaCyc, so a group may be only a fragment of its pathway.

- 2-phospho-4--cytidine5-diphospho-2-C-methyl-D-erythritol -> CMP + 2-C-methyl-D-erythritol2-4-cyclodiphosphate in the cytosol. 2-Phospho-4-(cytidine 5'-diphospho)-2-C-methyl-D-erythritol CMP-lyase (cyclizing) (EC 4.6.1.12), encoded by k141_68918_1473_1006.
- H+ + NADH + 2-C-methyl-D-erythritol2-4-cyclodiphosphate -> H2O + NAD + 1-Hydroxy-2-methyl-2-butenyl 4-diphosphate in the cytosol. 2C-methyl-D-erythritol 2,4 cyclodiphosphate dehydratase (EC 1.17.7.3), encoded by k141_114555_1_894.
- H+ + NADPH + 1-Hydroxy-2-methyl-2-butenyl 4-diphosphate -> H2O + NADP + Isopentenyldiphosphate in the cytosol. isopentenyl-diphosphate:NAD(P)+ oxidoreductase (EC 1.17.7.4, 1.17.1.2), encoded by k141_65872_46_903.
- H+ + NADPH + 1-Hydroxy-2-methyl-2-butenyl 4-diphosphate -> H2O + NADP + DMAPP in the cytosol. dimethyallyl diphosphate:NADP+ oxidoreductase (EC 1.17.7.4, 1.17.1.2), encoded by k141_65872_46_903.
- H2O + NAD + DMAPP -> H+ + NADH + 1-Hydroxy-2-methyl-2-butenyl 4-diphosphate in the cytosol. 1-hydroxy-2-methyl-2-(E)-butenyl 4-diphosphate reductase (dmpp) (EC 1.17.7.4, 1.17.1.2), encoded by k141_65872_46_903.
- H+ + NADH + 1-Hydroxy-2-methyl-2-butenyl 4-diphosphate -> H2O + NAD + Isopentenyldiphosphate in the cytosol. isopentenyl-diphosphate:NAD+ oxidoreductase (EC 1.17.7.4, 1.17.1.2), encoded by k141_65872_46_903.
- 2 H+ + 2-C-methyl-D-erythritol2-4-cyclodiphosphate + 2 Reducedferredoxins-c0 -> H2O + 1-Hydroxy-2-methyl-2-butenyl 4-diphosphate + 2 Oxidizedferredoxins-c0 in the cytosol. (E)-4-hydroxy-3-methylbut-2-enyl-diphosphate synthase (EC 1.17.7.3), encoded by k141_114555_1_894.

Genes: k141_68918_1473_1006, k141_65872_46_903, k141_114555_1_894